Prephenate biosynthesis in Candidozyma duobushaemuli

Class: Metabolic intermediate biosynthesis. Proteins placed by automatic annotation (unreviewed entries).

Sub-pathway: prephenate from chorismate
Step 1 of 1: chorismate mutase (EC 5.4.99.5). Genes: CXQ87_004454 (A0A2V1AH50)
  chorismate = prephenate [RHEA:13897]
